A KEGG organism pathway
Organism: Brachypodium distachyon (stiff brome) (Eukaryotes > Plants > Monocots > Grass family)
The steps and any description are KEGG's general ones. This genome's genes are matched to them by orthology.

## Genes
  100838367: chlorophyll a-b binding protein 1B-21, chloroplastic [K08907]
  100843497: photosystem I chlorophyll a/b-binding protein 6, chloroplastic [K08908]
  100843944: chlorophyll a-b binding protein 7, chloroplastic [K08908]
  100835853: chlorophyll a-b binding protein 8, chloroplastic [K08909]
  100830344: chlorophyll a-b binding protein 4, chloroplastic [K08910]
  100833322: chlorophyll a-b binding protein 1B-20, chloroplastic [K08910]
  100835021: photosystem I chlorophyll a/b-binding protein 5, chloroplastic [K08911]
  100822184: chlorophyll a-b binding protein of LHCII type 1 [K08912]
  100828241: chlorophyll a-b binding protein of LHCII type 1 [K08912]
  100841670: chlorophyll a-b binding protein of LHCII type 1 [K08912]
  100841831: chlorophyll a-b binding protein of LHCII type 1 [K08912]
  104583754: chlorophyll a-b binding protein of LHCII type 1 [K08912]
  100842929: chlorophyll a-b binding protein, chloroplastic [K08913]
  100836842: chlorophyll a-b binding protein of LHCII type III, chloroplastic [K08914]
  100834994: chlorophyll a-b binding protein CP29.2, chloroplastic [K08915]
  100821549: chlorophyll a-b binding protein CP26, chloroplastic [K08916]
  100842091: chlorophyll a-b binding protein CP24, chloroplastic [K08917]
  100836697: chlorophyll a-b binding protein 7, chloroplastic [K14172]

This pathway is Photosynthesis - antenna proteins - Brachypodium distachyon (stiff brome).
KEGG pathway bdi00196
Class: Metabolism > Energy metabolism
